SLC30A6: predicted functional interactions
Reactome functional interaction network. Organism: Homo sapiens.

SLC30A6 has a predicted functional interaction (classifier score) with SLC30A5 (0.92), SLC30A7 (0.91).